A KEGG organism pathway
Organism: Siminovitchia fortis (Prokaryotes > Bacteria > Bacilli > Siminovitchia)
Projected from a reference pathway through KEGG orthologs, so not all of it need apply to this organism.

Genes
  QNH23_15330: DNA-directed RNA polymerase subunit alpha [K03040; EC 2.7.7.6]
  rpoB (QNH23_15525): DNA-directed RNA polymerase subunit beta [K03043; EC 2.7.7.6]
  rpoC (QNH23_15520): DNA-directed RNA polymerase subunit beta' [K03046; EC 2.7.7.6]
  rpoE (QNH23_17755): DNA-directed RNA polymerase subunit delta [K03048]
  rpoZ (QNH23_08290): DNA-directed RNA polymerase subunit omega [K03060; EC 2.7.7.6]

This pathway is RNA polymerase - Siminovitchia fortis.
KEGG pathway sfor03020
Class: Genetic Information Processing > Transcription
